Sphingobacterium multivorum FW102
=================================

Carbohydrate-active enzymes of this genome, by CAZy family (locus or protein name [GenBank protein]).
Taxonomy ID: 28454
Lineage: cellular organisms; Bacteria; Pseudomonadati; FCB group; Bacteroidota/Chlorobiota group; Bacteroidota; Sphingobacteriia; Sphingobacteriales; Sphingobacteriaceae; Sphingobacterium
Glycoside Hydrolases (GH) in 170 proteins; GlycosylTransferases (GT) in 59 proteins; Polysaccharide Lyases (PL) in 5 proteins; Carbohydrate Esterases (CE) in 8 proteins; Carbohydrate-Binding Modules (CBM) in 30 proteins

GH1 (1): AAH582_13020 [XAJ94203.1]
GH2 (17): AAH582_06105 [XAJ97648.1]; AAH582_17400 [XAJ95057.1]; AAH582_18290 [XAJ95233.1]; AAH582_17910 [XAJ95159.1]; AAH582_18720 (fragment) [XAJ95317.1]; AAH582_02975 [XAJ97046.1]; AAH582_06190 [XAJ97662.1]; AAH582_06195 [XAJ97663.1]; AAH582_16730 [XAJ94924.1]; AAH582_17920 [XAJ95161.1]; AAH582_01330 [XAJ96728.1]; AAH582_24075 [XAJ96336.1]; AAH582_08835 [XAJ98171.1]; AAH582_17045 (GalB) [XAJ94986.1]; AAH582_18725 (fragment) [XAJ95318.1]; AAH582_22205 [XAJ95980.1]; AAH582_09610 [XAJ98321.1]
GH2+CBM32 (1): AAH582_17240 [XAJ95025.1]
GH2+CBMnc (1): AAH582_01165 [XAJ96700.1]
GH3 (6): AAH582_08795 (BglX) [XAJ98163.1]; AAH582_23555 [XAJ96238.1]; AAH582_10885 [XAJ98573.1]; AAH582_21295 [XAJ95808.1]; AAH582_17050 [XAJ94987.1]; AAH582_03435 [XAJ97133.1]
GH5+CBM13 (1): AAH582_17695 [XAJ95116.1]
GH9 (1): AAH582_23365 [XAJ96200.1]
GH10 (1): AAH582_17605 [XAJ95098.1]
GH10+GH10+CBMnc (1): AAH582_17690 [XAJ95115.1]
GH13 (2): AAH582_11340 (TreZ) [XAJ98661.1]; AAH582_07220 [XAJ97865.1]
GH13+GH77 (1): AAH582_11330 (TreY) [XAJ98659.1]
GH15 (1): AAH582_12915 [XAJ94182.1]
GH16 (2): AAH582_18755 [XAJ95324.1]; AAH582_14935 [XAJ94571.1]
GH16+CBM16 (1): AAH582_04845 [XAJ97399.1]
GH16+GH43 (1): AAH582_06100 [XAJ97647.1]
GH18 (1): AAH582_20805 [XAJ95716.1]
GH18+CE4+GT2 (1): AAH582_15745 [XAJ94732.1]
GH19 (1): AAH582_05450 [XAJ97518.1]
GH20 (8): AAH582_01320 [XAJ96726.1]; AAH582_02885 [XAJ97028.1]; AAH582_04835 [XAJ97397.1]; AAH582_03205 [XAJ97087.1]; AAH582_17115 [XAJ95000.1]; AAH582_00415 [XAJ96553.1]; AAH582_17430 [XAJ95063.1]; AAH582_01335 [XAJ96729.1]
GH23 (1): AAH582_21690 [XAJ95883.1]
GH23+CBM50+CBM50 (1): AAH582_21370 [XAJ95822.1]
GH25 (1): AAH582_20360 [XAJ95632.1]
GH29 (18): AAH582_18295 [XAJ95234.1]; AAH582_17745 [XAJ95126.1]; AAH582_16855 [XAJ94949.1]; AAH582_08830 [XAJ98170.1]; AAH582_07185 [XAJ97858.1]; AAH582_05950 [XAJ97617.1]; AAH582_17950 [XAJ95167.1]; AAH582_17065 [XAJ94990.1]; AAH582_03445 [XAJ97135.1]; AAH582_07025 [XAJ97826.1]; AAH582_03240 [XAJ97094.1]; AAH582_01340 [XAJ96730.1]; AAH582_19500 [XAJ95471.1]; AAH582_04495 [XAJ97329.1]; AAH582_11615 [XAJ98715.1]; AAH582_20190 [XAJ95598.1]; AAH582_11130 [XAJ98620.1]; AAH582_06810 [XAJ97783.1]
GH29+CBM32 (1): AAH582_22830 [XAJ96099.1]
GH30 (2): AAH582_11390 [XAJ98671.1]; AAH582_01595 [XAJ96781.1]
GH31 (3): AAH582_19280 [XAJ95429.1]; AAH582_09380 [XAJ98276.1]; AAH582_09590 [XAJ98317.1]
GH31+CBM32 (1): AAH582_19685 [XAJ95507.1]
GH32 (2): AAH582_07175 [XAJ97856.1]; AAH582_07170 [XAJ97855.1]
GH33 (2): AAH582_03440 [XAJ97134.1]; AAH582_04840 [XAJ97398.1]
GH35 (1): AAH582_17245 [XAJ95026.1]
GH35+CBM32 (1): AAH582_17205 [XAJ95018.1]
GH36 (2): AAH582_19205 [XAJ95414.1]; AAH582_19225 [XAJ95418.1]
GH43 (7): AAH582_16720 [XAJ94922.1]; AAH582_17600 [XAJ95097.1]; AAH582_07100 (fragment) [XAJ97841.1]; AAH582_17615 [XAJ95100.1]; AAH582_11015 [XAJ98597.1]; AAH582_22550 [XAJ96044.1]; AAH582_17035 [XAJ94984.1]
GH43+CBM32 (1): AAH582_17785 [XAJ95134.1]
GH43+CBM6 (2): AAH582_17625 [XAJ95102.1]; AAH582_17110 [XAJ94999.1]
GH43+CBM91 (2): AAH582_17630 [XAJ95103.1]; AAH582_17235 [XAJ95024.1]
GH43+GH43 (3): AAH582_09855 [XAJ98370.1]; AAH582_17405 [XAJ95058.1]; AAH582_12985 [XAJ94196.1]
GH51 (2): AAH582_22560 [XAJ96046.1]; AAH582_22555 [XAJ96045.1]
GH55 (1): AAH582_01170 [XAJ96701.1]
GH65 (1): AAH582_07230 [XAJ97867.1]
GH67 (1): AAH582_17595 [XAJ95096.1]
GH73 (1): AAH582_24670 [XAJ96445.1]
GH73+CBM50 (1): AAH582_24665 [XAJ96444.1]
GH76 (2): AAH582_16770 [XAJ94932.1]; AAH582_22740 [XAJ96081.1]
GH78 (1): AAH582_14855 [XAJ94555.1]
GH88 (4): AAH582_02230 [XAJ96906.1]; AAH582_02255 [XAJ96911.1]; AAH582_03370 [XAJ97120.1]; AAH582_08850 [XAJ98174.1]
GH92 (11): AAH582_15085 [XAJ94600.1]; AAH582_03505 [XAJ97147.1]; AAH582_17210 [XAJ95019.1]; AAH582_07105 [XAJ97842.1]; AAH582_01560 [XAJ96774.1]; AAH582_17070 [XAJ94991.1]; AAH582_08425 [XAJ98089.1]; AAH582_01490 [XAJ96760.1]; AAH582_08430 [XAJ98090.1]; AAH582_08420 [XAJ98088.1]; AAH582_01500 [XAJ96762.1]
GH95 (8): AAH582_17635 [XAJ95104.1]; AAH582_02225 [XAJ96905.1]; AAH582_17835 [XAJ95144.1]; AAH582_15135 [XAJ94610.1]; AAH582_17250 [XAJ95027.1]; AAH582_08840 [XAJ98172.1]; AAH582_19210 [XAJ95415.1]; AAH582_22825 [XAJ96098.1]
GH97 (2): AAH582_08055 [XAJ98021.1]; AAH582_17180 [XAJ95013.1]
GH105 (2): AAH582_19285 [XAJ95430.1]; AAH582_17220 [XAJ95021.1]
GH109 (2): AAH582_02870 [XAJ97025.1]; AAH582_20285 [XAJ95617.1]
GH110 (1): AAH582_07095 [XAJ97840.1]
GH116 (1): AAH582_17480 [XAJ95073.1]
GH117 (2): AAH582_01780 [XAJ96818.1]; AAH582_17030 [XAJ94983.1]
GH120 (2): AAH582_17230 [XAJ95023.1]; AAH582_17120 [XAJ95001.1]
GH123 (1): AAH582_09410 [XAJ98282.1]
GH125 (1): AAH582_15845 [XAJ94752.1]
GH130 (3): AAH582_15720 [XAJ94727.1]; AAH582_11810 [XAJ98754.1]; AAH582_22685 [XAJ98903.1]
GH136+CBM96 (1): AAH582_09820 [XAJ98363.1]
GH141 (1): AAH582_17100 [XAJ94997.1]
GH142 (1): AAH582_09860 [XAJ98371.1]
GH144 (2): AAH582_20175 [XAJ95596.1]; AAH582_08800 [XAJ98164.1]
GH146 (2): AAH582_01085 [XAJ96684.1]; AAH582_08060 [XAJ98022.1]
GH154 (3): AAH582_17060 [XAJ94989.1]; AAH582_17225 [XAJ95022.1]; AAH582_02250 [XAJ96910.1]
GH163 (2): AAH582_13050 [XAJ94209.1]; AAH582_09990 [XAJ98397.1]
GH171 (2): AAH582_08390 [XAJ98082.1]; AAH582_23385 [XAJ96204.1]
GH177 (1): AAH582_14035 [XAJ94399.1]
GT1 (1): AAH582_09665 [XAJ98332.1]
GT2 (16): AAH582_16050 [XAJ98893.1]; AAH582_14900 [XAJ94564.1]; AAH582_20020 [XAJ95569.1]; AAH582_22020 [XAJ95943.1]; AAH582_23750 [XAJ96277.1]; AAH582_00700 [XAJ96607.1]; AAH582_22040 [XAJ95947.1]; AAH582_17105 [XAJ94998.1]; AAH582_23740 [XAJ96275.1]; AAH582_00500 [XAJ96568.1]; AAH582_13060 [XAJ94211.1]; AAH582_09980 [XAJ98395.1]; AAH582_00730 [XAJ96613.1]; AAH582_14330 [XAJ94453.1]; AAH582_11845 [XAJ98884.1]; AAH582_22025 [XAJ95944.1]
GT4 (18): AAH582_22000 [XAJ95939.1]; AAH582_00705 [XAJ96608.1]; AAH582_11285 [XAJ98650.1]; AAH582_22170 [XAJ95973.1]; AAH582_22035 [XAJ95946.1]; AAH582_11510 [XAJ98694.1]; AAH582_11505 [XAJ98693.1]; AAH582_15520 [XAJ94687.1]; AAH582_15510 [XAJ94685.1]; AAH582_00725 [XAJ96612.1]; AAH582_00855 [XAJ96638.1]; AAH582_14355 [XAJ94458.1]; AAH582_15725 [XAJ94728.1]; AAH582_04105 (BshA) [XAJ98866.1]; AAH582_00830 [XAJ96633.1]; AAH582_22030 [XAJ95945.1]; AAH582_22005 [XAJ95940.1]; AAH582_16045 [XAJ94792.1]
GT5 (2): AAH582_22490 (fragment) [XAJ96032.1]; AAH582_09390 [XAJ98278.1]
GT9 (2): AAH582_11490 [XAJ98690.1]; AAH582_11485 [XAJ98689.1]
GT14 (1): AAH582_14325 (fragment) [XAJ94452.1]
GT19 (1): AAH582_16300 (LpxB) [XAJ94841.1]
GT20 (1): AAH582_12910 [XAJ94181.1]
GT28 (1): AAH582_05010 (MurG) [XAJ97430.1]
GT30 (1): AAH582_01760 [XAJ96814.1]
GT32 (1): AAH582_22015 [XAJ95942.1]
GT51 (4): AAH582_23180 [XAJ96167.1]; AAH582_16220 [XAJ94825.1]; AAH582_03600 (MtgA) [XAJ97166.1]; AAH582_22480 [XAJ96030.1]
GT119 (2): AAH582_19885 (RodA) [XAJ95542.1]; AAH582_05005 [XAJ97429.1]
GT122 (2): AAH582_00805 [XAJ96628.1]; AAH582_00720 [XAJ96611.1]
GTnc (5): AAH582_21995 [XAJ95938.1]; AAH582_24025 [XAJ96327.1]; AAH582_03675 [XAJ97179.1]; AAH582_02540 [XAJ96965.1]; AAH582_00715 [XAJ96610.1]
PL6 (1): AAH582_19260 [XAJ95425.1]
PL8 (1): AAH582_03365 [XAJ97119.1]
PL21 (1): AAH582_08910 [XAJ98186.1]
PL33 (1): AAH582_03375 [XAJ97121.1]
PL38 (1): AAH582_08845 [XAJ98173.1]
CE4 (1): AAH582_11045 [XAJ98603.1]
CE6 (1): AAH582_17700 [XAJ95117.1]
CE9 (1): AAH582_23420 (NagA) [XAJ96211.1]
CE11 (1): AAH582_01720 [XAJ96806.1]
CE14 (1): AAH582_12255 (Bshb1) [XAJ98839.1]
CE20 (2): AAH582_19200 [XAJ95413.1]; AAH582_17620 [XAJ95101.1]
CBM32 (8): AAH582_18300 [XAJ95235.1]; AAH582_01555 [XAJ96773.1]; AAH582_01550 [XAJ96772.1]; AAH582_01245 [XAJ96716.1]; AAH582_24050 [XAJ96331.1]; AAH582_01255 [XAJ96718.1]; AAH582_01515 [XAJ96765.1]; AAH582_13485 [XAJ94291.1]
CBM48+GH13 (2): AAH582_11335 (GlgX) [XAJ98660.1]; AAH582_09385 (GlgB) [XAJ98277.1]
CBM50+CBM50 (1): AAH582_16270 [XAJ94835.1]
CBM98+CBM48+GH13 (1): AAH582_07200 [XAJ97861.1]
CBMnc (1): AAH582_15130 [XAJ94609.1]